S-adenosyl-L-methionine biosynthesis in Cryptosporidium ubiquitum

Class: Amino-acid biosynthesis. Proteins placed by automatic annotation (unreviewed entries).

Sub-pathway: S-adenosyl-L-methionine from L-methionine
Step 1 of 1: methionine adenosyltransferase (EC 2.5.1.6). Genes: cubi_02939 (A0A1J4MIS1)
  L-methionine + ATP + H2O = S-adenosyl-L-methionine + phosphate + diphosphate [RHEA:21080]
